Xam_rpfCGH_CSM_DEGs_workspace (davidoctaviobotero/Xpm_metabolic_model): Arginine and proline metabolism
Organism: Xanthomonas phaseoli pv. manihotis str. CIO151
23 reactions and 33 genes.
The model file names no subsystems; reactions are grouped by the subsystem or pathway that their identifiers have in BiGG, VMH, KEGG or MetaCyc, so a group may be only a fragment of its pathway.

1. Aminobutyraldehyde dehydrogenase, EC 1.2.1.-, 1.2.1.19, 1.2.1.3
   NAD+ + H2O + 4-Aminobutanal → 2 H+ + NADH + 4-Aminobutanoate  (cytosol)
   Genes: (1185660.4.peg.4080 or 1185660.4.peg.911 or 1185660.4.peg.4079 or 1185660.4.peg.4081) or 1185660.4.peg.2630

2. 4-Guanidinobutanoate amidinohydrolase, EC 3.5.3.7
   4-Aminobutanoate + Urea CH4N2O ⇌ H2O + 4 Guanidinobutanoate C5H11N3O2  (cytosol)
   Genes: 1185660.4.peg.664

3. Acetylglutamate kinase, EC 2.7.2.8
   ADP C10H12N5O10P2 + N-Acetyl-L-glutamyl 5-phosphate ⇌ ATP C10H12N5O13P3 + N-Acetyl-L-glutamate  (cytosol)
   Genes: 1185660.4.peg.2004 or 1185660.4.peg.2004

4. Acetylornithine deacetylase, EC 3.5.1.14, 3.5.1.16
   Acetate + Ornithine ⇌ H2O + N2-Acetyl-L-ornithine  (cytosol)
   Genes: 1185660.4.peg.2005 or 1185660.4.peg.3164

5. Acetylornithine transaminase, EC 2.6.1.11
   L-Glutamate + N-Acetyl-L-glutamate 5-semialdehyde ⇌ N2-Acetyl-L-ornithine + 2-Oxoglutarate  (cytosol)
   Genes: 1185660.4.peg.2157 or 1185660.4.peg.3257

6. Ornithine transaminase, EC 2.6.1.13
   Ornithine + 2-Oxoglutarate ⇌ L-Glutamate + L-Glutamate 5-semialdehyde  (cytosol)
   Genes: 1185660.4.peg.2157

7. N-acetylglutamate synthase, EC 2.3.1.1
   L-Glutamate + Acetyl-CoA → H+ + CoA + N-Acetyl-L-glutamate  (cytosol)
   Genes: 1185660.4.peg.3151 or 1185660.4.peg.2286 or 1185660.4.peg.1448 or 1185660.4.peg.2003 or 1185660.4.peg.4127 or 1185660.4.peg.3346 or 1185660.4.peg.774

8. Glutamate 5-kinase, EC 2.7.2.11
   ADP C10H12N5O10P2 + L-Glutamate 5-phosphate ⇌ ATP C10H12N5O13P3 + L-Glutamate  (cytosol)
   Genes: 1185660.4.peg.1999

9. 1-pyrroline-5-carboxylate dehydrogenase, EC 1.2.1.88, 1.5.1.12
   H+ + L-Glutamate + NADH ⇌ NAD+ + 2 H2O + 1-Pyrroline-5-carboxylate  (cytosol)
   Genes: 1185660.4.peg.3682

10. Pyrroline-5-carboxylate reductase, EC 1.5.1.2
   NADP+ + L-Proline ⇌ 2 H+ + NADPH + 1-Pyrroline-5-carboxylate  (cytosol)
   Genes: 1185660.4.peg.3138

11. Pyrroline-5-carboxylate reductase(nadh), EC 1.5.1.2, 1.5.99.8
   2 H+ + NADH + 1-Pyrroline-5-carboxylate ⇌ NAD+ + L-Proline  (cytosol)
   Genes: 1185660.4.peg.3138

12. Proline dehydrogenase, EC 1.5.-.-, 1.5.99.8
   FAD + L-Proline ⇌ FADH2 + 1-Pyrroline-5-carboxylate  (cytosol)
   Genes: 1185660.4.peg.3682

13. Succinylornithine transaminase, EC 2.6.1.81
   2-Oxoglutarate + N2-Succinyl-L-ornithine ⇌ L-Glutamate + N2-Succinyl-L-glutamate 5-semialdehyde  (cytosol)
   Genes: 1185660.4.peg.2157

14. Adenosylmethionine decarboxylase, EC 4.1.1.50
   H+ + S-Adenosyl-L-methionine → CO2 + S-Adenosylmethioninamine  (cytosol)
   Genes: 1185660.4.peg.457

15. GUANIDINOBUTANAMIDE-NH3-RXN, EC 3.5.1.4
   H2O + 4 Guanidinobutanamide C5H13N4O → Ammonium + 4 Guanidinobutanoate C5H11N3O2  (cytosol)
   Genes: 1185660.4.peg.1978 or 1185660.4.peg.2410

16. Argininosuccinate lyase, EC 4.3.2.1
   N(omega)-(L-Arginino)succinate ⇌ Fumarate + L-Arginine  (cytosol)
   Genes: 1185660.4.peg.2001

17. Arginine decarboxylase, EC 4.1.1.19
   H+ + L-Arginine → CO2 + Agmatine  (cytosol)
   Genes: 1185660.4.peg.3803

18. Argininosuccinate synthase, EC 6.3.4.5
   H+ + Diphosphate + AMP C10H12N5O7P + N(omega)-(L-Arginino)succinate ⇌ ATP C10H12N5O13P3 + L-Aspartate + L-Citrulline  (cytosol)
   Genes: 1185660.4.peg.2007

19. Carbamoyl-phosphate synthase (glutamine-hydrolysing), EC 6.3.5.5
   2 ATP C10H12N5O13P3 + H2O + Bicarbonate + L-Glutamine → 2 H+ + 2 ADP C10H12N5O10P2 + Phosphate + L-Glutamate + Carbamoyl phosphate  (cytosol)
   Genes: 1185660.4.peg.1910 and 1185660.4.peg.1908

20. Glutamate-5-semialdehyde dehydrogenase, glyoxysome, EC 1.2.1.41
   H+ + NADPH + L-Glutamate 5-phosphate → Phosphate + NADP+ + L-Glutamate 5-semialdehyde  (cytosol)
   Genes: 1185660.4.peg.1998

21. 5  methylthioadenosine phosphorylase, EC 2.4.2.28
   Phosphate + 5-Methylthioadenosine ⇌ Adenine + 5-Methylthio-5-deoxy-D-ribose 1-phosphate  (cytosol)
   Genes: 1185660.4.peg.1568

22. 5-methylthioribose-1-phosphate isomerase, EC 5.3.1.23
   5-Methylthio-5-deoxy-D-ribose 1-phosphate ⇌ 5-Methylthio-5-deoxy-D-ribulose 1-phosphate  (cytosol)
   Genes: 1185660.4.peg.1492

23. Succinate-semialdehyde dehydrogenase (NAD), EC 1.2.1.16, 1.2.1.24
   NAD+ + H2O + Succinic semialdehyde → 2 H+ + NADH + Succinate  (cytosol)
   Genes: 1185660.4.peg.2099

Genes: 1185660.4.peg.4080, 1185660.4.peg.911, 1185660.4.peg.4079, 1185660.4.peg.4081, 1185660.4.peg.2630, 1185660.4.peg.2004, 1185660.4.peg.3151, 1185660.4.peg.2286, 1185660.4.peg.1448, 1185660.4.peg.2003, 1185660.4.peg.4127, 1185660.4.peg.3346, 1185660.4.peg.774, 1185660.4.peg.2005, 1185660.4.peg.3164, 1185660.4.peg.2157, 1185660.4.peg.3257, 1185660.4.peg.457, 1185660.4.peg.1978, 1185660.4.peg.2410, 1185660.4.peg.3803, 1185660.4.peg.2001, 1185660.4.peg.2007, 1185660.4.peg.1910, 1185660.4.peg.1908, 1185660.4.peg.1998, 1185660.4.peg.1999, 1185660.4.peg.664, 1185660.4.peg.1568, 1185660.4.peg.1492, 1185660.4.peg.3682, 1185660.4.peg.3138, 1185660.4.peg.2099